L-arginine biosynthesis in Ehrlichia chaffeensis str. Arkansas

Class: Amino-acid biosynthesis. Proteins placed by automatic annotation (unreviewed entries).

Sub-pathway: N(2)-acetyl-L-ornithine from L-glutamate
Step 1 of 4: amino-acid N-acetyltransferase (EC 2.3.1.1); glutamate N-acetyltransferase (EC 2.3.1.35). Genes: argJ (ECH_0676, Q2GGF0)
  L-glutamate + acetyl-CoA = N-acetyl-L-glutamate + CoA + H(+) [RHEA:24292]
  N(2)-acetyl-L-ornithine + L-glutamate = N-acetyl-L-glutamate + L-ornithine [RHEA:15349]

Sub-pathway: carbamoyl phosphate from bicarbonate
Step 1 of 1: carbamoyl-phosphate synthase (glutamine-hydrolyzing) (EC 6.3.5.5). Genes: carA (ECH_0503, Q2GGW5)
  hydrogencarbonate + L-glutamine + 2 ATP + H2O = carbamoyl phosphate + L-glutamate + 2 ADP + phosphate + 2 H(+) [RHEA:18633]
  L-glutamine + H2O = L-glutamate + NH4(+) [RHEA:15889]
Step 1 of 1: carbamoyl-phosphate synthase (glutamine-hydrolyzing) (EC 6.3.5.5); carbamoyl-phosphate synthase (ammonia) (EC 6.3.4.16). Genes: carB (ECH_0378, Q2GH85)
  hydrogencarbonate + L-glutamine + 2 ATP + H2O = carbamoyl phosphate + L-glutamate + 2 ADP + phosphate + 2 H(+) [RHEA:18633]
  hydrogencarbonate + NH4(+) + 2 ATP = carbamoyl phosphate + 2 ADP + phosphate + 2 H(+) [RHEA:18029]
